Protein modification > phosphorylation > TKL protein kinase superfamily > RLCK-VIII receptor-like protein kinase families
Coffea canephora, MapMan bin assignment (PLAZA 5.0)

Identifier: 18.4.1.38
Parent bin: Protein modification > phosphorylation > TKL protein kinase superfamily
Child terms with annotated genes: Protein modification > phosphorylation > TKL protein kinase superfamily > RLCK-VIII receptor-like protein kinase families > receptor-like protein kinase (RLCK-VIII) (4); Protein modification > phosphorylation > TKL protein kinase superfamily > RLCK-VIII receptor-like protein kinase families > receptor-like protein kinase (RLCK-VIII-sis) (1)

Protein modification > phosphorylation > TKL protein kinase superfamily > RLCK-VIII receptor-like protein kinase families > receptor-like protein kinase (RLCK-VIII) (4):
- Cc06_g15650
- Cc03_g00200
- Cc01_g21850
- Cc00_g20870

Protein modification > phosphorylation > TKL protein kinase superfamily > RLCK-VIII receptor-like protein kinase families > receptor-like protein kinase (RLCK-VIII-sis) (1):
- Cc01_g10910
